Tricarboxylic acid cycle in Azomonas agilis

Class: Carbohydrate metabolism. Proteins placed by automatic annotation (unreviewed entries).

Sub-pathway: succinate from succinyl-CoA (ligase route)
Step 1 of 1: succinate--CoA ligase (ADP-forming) (EC 6.2.1.5); succinate--CoA ligase (GDP-forming) (EC 6.2.1.4). Genes: sucC (LX59_00256, A0A562J2J3), sucD (LX59_00255, A0A562J2K8)
  succinate + ATP + CoA = succinyl-CoA + ADP + phosphate [RHEA:17661]
  GTP + succinate + CoA = succinyl-CoA + GDP + phosphate [RHEA:22120]

Sub-pathway: fumarate from succinate (eukaryal route)
Step 1 of 1: succinate dehydrogenase (EC 1.3.5.1). Genes: LX59_00261 (A0A562J2D0)
  a quinone + succinate = fumarate + a quinol [RHEA:40523]

Sub-pathway: (S)-malate from fumarate
Step 1 of 1: fumarate hydratase (EC 4.2.1.2). Genes: fumC (LX59_01512, A0A562IYN6), fumC (LX59_01305, A0A562IYV9)
  (S)-malate = fumarate + H2O [RHEA:12460]

Sub-pathway: oxaloacetate from (S)-malate (quinone route)
Step 1 of 1: malate dehydrogenase (quinone) (EC 1.1.5.4). Genes: mqo (LX59_02584, A0A562I018), mqo (LX59_00276, A0A562J2K9)
  (S)-malate + a quinone = a quinol + oxaloacetate [RHEA:46012]

Sub-pathway: isocitrate from oxaloacetate
Step 1 of 2: citrate synthase (unknown stereospecificity) (EC 2.3.3.16); citrate (Si)-synthase (EC 2.3.3.1). Genes: LX59_00264 (A0A562J241)
  oxaloacetate + acetyl-CoA + H2O = citrate + CoA + H(+) [RHEA:16845]
Step 1 of 2: citrate synthase (unknown stereospecificity) (EC 2.3.3.16); citrate (Si)-synthase (EC 2.3.3.1); 2-methylcitrate synthase (EC 2.3.3.5). Genes: LX59_00269 (A0A562J2C4)
  oxaloacetate + acetyl-CoA + H2O = citrate + CoA + H(+) [RHEA:16845]
  propanoyl-CoA + oxaloacetate + H2O = (2S,3S)-2-methylcitrate + CoA + H(+) [RHEA:23780]
Step 2 of 2: aconitate hydratase (EC 4.2.1.3); 2-methylisocitrate dehydratase (EC 4.2.1.99). Genes: LX59_03003 (A0A562HYT4), LX59_01338 (A0A562IY29)
  citrate = D-threo-isocitrate [RHEA:10336]
  (2S,3R)-3-hydroxybutane-1,2,3-tricarboxylate = 2-methyl-cis-aconitate + H2O [RHEA:17941]

Not placed at a step:
Other members. Genes: LX59_00262 (A0A562J267)
